Inositol phosphate metabolism - Formica exsecta (narrow-headed ant)
KEGG pathway fex00562
Organism: Formica exsecta (narrow-headed ant) (Eukaryotes > Animals > Insects > Hymenoptera)
Genes are placed on KEGG's reference pathway by orthology. The organism may not use every step.
Class: Metabolism > Carbohydrate metabolism

Inositol phosphate metabolism, PI=> PIP2 => Ins(1,4,5)P3 => Ins(1,3,4,5)P4 (module M00130, complete in this genome)
1. 1-Phosphatidyl-D-myo-inositol => 1-Phosphatidyl-1D-myo-inositol 4-phosphate. ATP + 1-Phosphatidyl-D-myo-inositol <=> ADP + 1-Phosphatidyl-1D-myo-inositol 4-phosphate (R03361, EC 2.7.1.67). Catalysed by phosphatidylinositol 4-kinase A: Pi4KIIIalpha (115245584); phosphatidylinositol 4-kinase type 2: Pi4KIIalpha (115240613); phosphatidylinositol 4-kinase B: fwd (115241723).
2. 1-Phosphatidyl-1D-myo-inositol 4-phosphate => 1-Phosphatidyl-D-myo-inositol 4,5-bisphosphate. ATP + 1-Phosphatidyl-1D-myo-inositol 4-phosphate <=> ADP + 1-Phosphatidyl-D-myo-inositol 4,5-bisphosphate (R03469, EC 2.7.1.68). Catalysed by 1-phosphatidylinositol-4-phosphate 5-kinase: PIP5K59B (115237308).
3. 1-Phosphatidyl-D-myo-inositol 4,5-bisphosphate => D-myo-Inositol 1,4,5-trisphosphate. 1-Phosphatidyl-D-myo-inositol 4,5-bisphosphate + H2O <=> D-myo-Inositol 1,4,5-trisphosphate + 1,2-Diacyl-sn-glycerol (R03435, EC 3.1.4.11). Catalysed by phosphatidylinositol phospholipase C, gamma-1: sl (115235984); phosphatidylinositol phospholipase C, beta: 115233798, 115236094, Plc21C (115243139); phosphatidylinositol phospholipase C, epsilon: 115244905.
4. D-myo-Inositol 1,4,5-trisphosphate => 1D-myo-Inositol 1,3,4,5-tetrakisphosphate. ATP + D-myo-Inositol 1,4,5-trisphosphate <=> ADP + 1D-myo-Inositol 1,3,4,5-tetrakisphosphate (R03433, EC 2.7.1.127). Catalysed by 1D-myo-inositol-triphosphate 3-kinase: IP3K1 (115242307).

Inositol phosphate metabolism, Ins(1,3,4)P3 => phytate (module M00132, complete in this genome)
1. 1D-myo-Inositol 1,3,4-trisphosphate => 1D-myo-Inositol 1,3,4,6-tetrakisphosphate. ATP + 1D-myo-Inositol 1,3,4-trisphosphate <=> ADP + 1D-myo-Inositol 1,3,4,6-tetrakisphosphate (R03429, EC 2.7.1.159). Catalysed by inositol-1,3,4-trisphosphate 5/6-kinase / inositol-tetrakisphosphate 1-kinase: 115234407.
2. 1D-myo-Inositol 1,3,4,6-tetrakisphosphate => 1D-myo-Inositol 1,3,4,5,6-pentakisphosphate. ATP + 1D-myo-Inositol 1,3,4,6-tetrakisphosphate <=> ADP + 1D-myo-Inositol 1,3,4,5,6-pentakisphosphate (R03478, EC 2.7.1.140). Catalysed by inositol-polyphosphate multikinase: Ipk2 (115242999).
3. 1D-myo-Inositol 1,3,4,5,6-pentakisphosphate => Phytic acid. Phytic acid + ADP <=> 1D-myo-Inositol 1,3,4,5,6-pentakisphosphate + ATP (R05202, EC 2.7.1.158). Catalysed by inositol-pentakisphosphate 2-kinase: Ipk1 (115233086).

Inositol phosphate metabolism, Ins(1,3,4,5)P4 => Ins(1,3,4)P3 => myo-inositol (module M00131, partly present)
1. 1D-myo-Inositol 1,3,4,5-tetrakisphosphate => 1D-myo-Inositol 1,3,4-trisphosphate. 1D-myo-Inositol 1,3,4,5-tetrakisphosphate + H2O <=> 1D-myo-Inositol 1,3,4-trisphosphate + Orthophosphate (R03430, EC 3.1.3.56). Catalysed by inositol polyphosphate 5-phosphatase INPP5A: 5PtaseI (115243101); inositol polyphosphate 5-phosphatase INPP5J/K: 115234174.
2. 1D-myo-Inositol 1,3,4-trisphosphate => D-myo-Inositol 3,4-bisphosphate. 1D-myo-Inositol 1,3,4-trisphosphate + H2O <=> D-myo-Inositol 3,4-bisphosphate + Orthophosphate (R03427, EC 3.1.3.57). Catalysed by inositol polyphosphate 1-phosphatase: Ipp (115233830).
3. D-myo-Inositol 3,4-bisphosphate => 1D-myo-Inositol 3-phosphate. Reaction R04372. No gene is listed for this step.
4. 1D-myo-Inositol 3-phosphate => myo-Inositol. 1D-myo-Inositol 3-phosphate + H2O <=> myo-Inositol + Orthophosphate (R01187, EC 3.1.3.25). Catalysed by myo-inositol-1(or 4)-monophosphatase: 115242198, 115244286.

Further reactions
* 1-Phosphatidyl-D-myo-inositol => Inositol 1-phosphate. 1-Phosphatidyl-D-myo-inositol + H2O <=> Inositol 1-phosphate + 1,2-Diacyl-sn-glycerol (R03332, EC 3.1.4.11). Catalysed by phosphatidylinositol phospholipase C, gamma-1: sl; phosphatidylinositol phospholipase C, beta: 115233798, 115236094, Plc21C; phosphatidylinositol phospholipase C, epsilon: 115244905.
* Inositol 1-phosphate => myo-Inositol. Inositol 1-phosphate + H2O <=> myo-Inositol + Orthophosphate (R01185, EC 3.1.3.25). Catalysed by myo-inositol-1(or 4)-monophosphatase: 115242198, 115244286.
* 3-Oxopropanoate => Acetyl-CoA. 3-Oxopropanoate + CoA + NAD+ <=> Acetyl-CoA + CO2 + NADH + H+ (R00705, EC 1.2.1.18, 1.2.1.27). Catalysed by malonate-semialdehyde dehydrogenase (acetylating) / methylmalonate-semialdehyde dehydrogenase: 115232820.
* 3-Oxopropanoate => Acetyl-CoA. 3-Oxopropanoate + CoA + NADP+ <=> Acetyl-CoA + CO2 + NADPH + H+ (R00706, EC 1.2.1.18). Catalysed by malonate-semialdehyde dehydrogenase (acetylating) / methylmalonate-semialdehyde dehydrogenase: 115232820.
* Glycerone phosphate => D-Glyceraldehyde 3-phosphate. D-Glyceraldehyde 3-phosphate <=> Glycerone phosphate (R01015, EC 5.3.1.1). Catalysed by triosephosphate isomerase (TIM): Tpi (115234121).
* myo-Inositol => D-Glucuronate. myo-Inositol + Oxygen <=> D-Glucuronate + H2O (R01184, EC 1.13.99.1). Catalysed by inositol oxygenase: Miox (115245776).
* myo-Inositol => 1-Phosphatidyl-D-myo-inositol. CDP-diacylglycerol + myo-Inositol <=> CMP + 1-Phosphatidyl-D-myo-inositol (R01802, EC 2.7.8.11). Catalysed by CDP-diacylglycerol--inositol 3-phosphatidyltransferase: Pis (115237443).
* 1-Phosphatidyl-D-myo-inositol => 1-Phosphatidyl-1D-myo-inositol 3-phosphate. ATP + 1-Phosphatidyl-D-myo-inositol <=> ADP + 1-Phosphatidyl-1D-myo-inositol 3-phosphate (R03362, EC 2.7.1.137, 2.7.1.154). Catalysed by phosphatidylinositol 3-kinase: 115235433, 115235434; phosphatidylinositol-4-phosphate 3-kinase: 115235416, Pi3K68D (115235553).
* 1-Phosphatidyl-1D-myo-inositol 3-phosphate => 1-Phosphatidyl-D-myo-inositol. 1-Phosphatidyl-1D-myo-inositol 3-phosphate + H2O <=> 1-Phosphatidyl-D-myo-inositol + Orthophosphate (R03363, EC 3.1.3.67). Catalysed by phosphatidylinositol-3,4,5-trisphosphate 3-phosphatase and dual-specificity protein phosphatase PTEN: Pten (115235195).
* Phosphatidylinositol-3,4,5-trisphosphate => 1-Phosphatidyl-D-myo-inositol 4,5-bisphosphate. Phosphatidylinositol-3,4,5-trisphosphate + H2O <=> 1-Phosphatidyl-D-myo-inositol 4,5-bisphosphate + Orthophosphate (R04513, EC 3.1.3.67). Catalysed by phosphatidylinositol-3,4,5-trisphosphate 3-phosphatase and dual-specificity protein phosphatase PTEN: Pten.
* 1-Phosphatidyl-D-myo-inositol 4,5-bisphosphate => 1-Phosphatidyl-1D-myo-inositol 4-phosphate. 1-Phosphatidyl-D-myo-inositol 4,5-bisphosphate + H2O <=> 1-Phosphatidyl-1D-myo-inositol 4-phosphate + Orthophosphate (R04404, EC 3.1.3.36). Catalysed by inositol polyphosphate 5-phosphatase INPP5B/F: Ocrl (115236333); inositol polyphosphate 5-phosphatase INPP5E: INPP5E (115240719); synaptojanin: Synj (115242658).
* 1-Phosphatidyl-1D-myo-inositol 4-phosphate => 1-Phosphatidyl-1D-myo-inositol 3,4-bisphosphate. ATP + 1-Phosphatidyl-1D-myo-inositol 4-phosphate <=> ADP + 1-Phosphatidyl-1D-myo-inositol 3,4-bisphosphate (R05795, EC 2.7.1.154). Catalysed by phosphatidylinositol-4-phosphate 3-kinase: 115235416, Pi3K68D.
* 1-Phosphatidyl-1D-myo-inositol 3-phosphate => 1-Phosphatidyl-1D-myo-inositol 3,5-bisphosphate. ATP + 1-Phosphatidyl-1D-myo-inositol 3-phosphate <=> ADP + 1-Phosphatidyl-1D-myo-inositol 3,5-bisphosphate (R05802, EC 2.7.1.150). Catalysed by 1-phosphatidylinositol-3-phosphate 5-kinase: fab1 (115240672).
* 1-Phosphatidyl-1D-myo-inositol 3,5-bisphosphate => 1-Phosphatidyl-1D-myo-inositol 5-phosphate. 1-Phosphatidyl-1D-myo-inositol 3,5-bisphosphate + H2O <=> 1-Phosphatidyl-1D-myo-inositol 5-phosphate + Orthophosphate (R10928, EC 3.1.3.95). Catalysed by myotubularin-related protein 1/2: mtm (115243634); myotubularin-related protein 3/4: 115237125; myotubularin-related protein 6/7/8: Mtmr6 (115238363); myotubularin-related protein 14: EDTP (115237617).
* 1-Phosphatidyl-1D-myo-inositol 5-phosphate => 1-Phosphatidyl-D-myo-inositol 4,5-bisphosphate. ATP + 1-Phosphatidyl-1D-myo-inositol 5-phosphate <=> ADP + 1-Phosphatidyl-D-myo-inositol 4,5-bisphosphate (R05803, EC 2.7.1.149). Catalysed by 1-phosphatidylinositol-5-phosphate 4-kinase: PIP4K (115240987).
* 1-Phosphatidyl-D-myo-inositol 4,5-bisphosphate => Phosphatidylinositol-3,4,5-trisphosphate. ATP + 1-Phosphatidyl-D-myo-inositol 4,5-bisphosphate <=> ADP + Phosphatidylinositol-3,4,5-trisphosphate (R04545, EC 2.7.1.153). Catalysed by phosphatidylinositol-4,5-bisphosphate 3-kinase catalytic subunit alpha/beta/delta: Pi3K92E (115234077).
* Phosphatidylinositol-3,4,5-trisphosphate => 1-Phosphatidyl-1D-myo-inositol 3,4-bisphosphate. Phosphatidylinositol-3,4,5-trisphosphate + H2O <=> 1-Phosphatidyl-1D-myo-inositol 3,4-bisphosphate + Orthophosphate (R09827, EC 3.1.3.36). Catalysed by inositol polyphosphate 5-phosphatase INPP5B/F: Ocrl; inositol polyphosphate 5-phosphatase INPP5E: INPP5E; synaptojanin: Synj.
* 1-Phosphatidyl-1D-myo-inositol 3,5-bisphosphate => 1-Phosphatidyl-1D-myo-inositol 3-phosphate. 1-Phosphatidyl-1D-myo-inositol 3,5-bisphosphate + H2O <=> 1-Phosphatidyl-1D-myo-inositol 3-phosphate + Orthophosphate (R12124, EC 3.1.3.-). Catalysed by phosphatidylinositol 3,5-bisphosphate 5-phosphatase: FIG4 (115238271).
* 1-Phosphatidyl-1D-myo-inositol 4-phosphate => 1-Phosphatidyl-D-myo-inositol. 1-Phosphatidyl-1D-myo-inositol 4-phosphate + H2O <=> 1-Phosphatidyl-D-myo-inositol + Orthophosphate (R11680, EC 3.1.3.-). Catalysed by phosphatidylinositol 4-phosphatase: Sac1 (115238856); phosphatidylinositol 4-phosphatase: sp3 (115243097).
* D-myo-Inositol 1,4,5-trisphosphate => 1D-myo-Inositol 1,4-bisphosphate. D-myo-Inositol 1,4,5-trisphosphate + H2O <=> 1D-myo-Inositol 1,4-bisphosphate + Orthophosphate (R03394, EC 3.1.3.56). Catalysed by inositol polyphosphate 5-phosphatase INPP5A: 5PtaseI; inositol polyphosphate 5-phosphatase INPP5J/K: 115234174.
* 1D-myo-Inositol 1,4-bisphosphate => myo-Inositol 4-phosphate. 1D-myo-Inositol 1,4-bisphosphate + H2O <=> myo-Inositol 4-phosphate + Orthophosphate (R03393, EC 3.1.3.57). Catalysed by inositol polyphosphate 1-phosphatase: Ipp.
* myo-Inositol 4-phosphate => myo-Inositol. myo-Inositol 4-phosphate + H2O <=> myo-Inositol + Orthophosphate (R01186, EC 3.1.3.25). Catalysed by myo-inositol-1(or 4)-monophosphatase: 115242198, 115244286.
* D-myo-Inositol 1,4,5-trisphosphate => 1D-myo-Inositol 1,4,5,6-tetrakisphosphate. ATP + D-myo-Inositol 1,4,5-trisphosphate <=> ADP + 1D-myo-Inositol 1,4,5,6-tetrakisphosphate (R05800, EC 2.7.1.151). Catalysed by inositol-polyphosphate multikinase: Ipk2.
* 1D-myo-Inositol 1,4,5,6-tetrakisphosphate => 1D-myo-Inositol 1,3,4,5,6-pentakisphosphate. ATP + 1D-myo-Inositol 1,4,5,6-tetrakisphosphate <=> ADP + 1D-myo-Inositol 1,3,4,5,6-pentakisphosphate (R05801, EC 2.7.1.151). Catalysed by inositol-polyphosphate multikinase: Ipk2.
* 1D-myo-Inositol 1,3,4,5-tetrakisphosphate => D-myo-Inositol 1,4,5-trisphosphate. 1D-myo-Inositol 1,3,4,5-tetrakisphosphate + H2O <=> D-myo-Inositol 1,4,5-trisphosphate + Orthophosphate (R03434, EC 3.1.3.62). Catalysed by multiple inositol-polyphosphate phosphatase / 2,3-bisphosphoglycerate 3-phosphatase: 115245494.
* 1D-myo-Inositol 1,3,4-trisphosphate => 1D-myo-Inositol 1,3,4,5-tetrakisphosphate. ATP + 1D-myo-Inositol 1,3,4-trisphosphate <=> ADP + 1D-myo-Inositol 1,3,4,5-tetrakisphosphate (R03428, EC 2.7.1.159). Catalysed by inositol-1,3,4-trisphosphate 5/6-kinase / inositol-tetrakisphosphate 1-kinase: 115234407.
* Phytic acid => 1-Diphosinositol pentakisphosphate. ATP + Phytic acid <=> ADP + 1-Diphosinositol pentakisphosphate (R05799, EC 2.7.4.24). Catalysed by inositol-hexakisphosphate/diphosphoinositol-pentakisphosphate 1-kinase: l(1)G0196 (115239866).
* 5-PP-InsP5 => 1D-myo-Inositol 1,5-bis(diphosphate) 2,3,4,6-tetrakisphosphate. ATP + 5-PP-InsP5 <=> ADP + 1D-myo-Inositol 1,5-bis(diphosphate) 2,3,4,6-tetrakisphosphate (R08964, EC 2.7.4.24). Catalysed by inositol-hexakisphosphate/diphosphoinositol-pentakisphosphate 1-kinase: l(1)G0196.
* 1D-myo-Inositol 3,4,5,6-tetrakisphosphate <=> 1D-myo-Inositol 1,3,4,5,6-pentakisphosphate. ATP + 1D-myo-Inositol 3,4,5,6-tetrakisphosphate <=> ADP + 1D-myo-Inositol 1,3,4,5,6-pentakisphosphate (R03479, EC 2.7.1.134). Catalysed by inositol-1,3,4-trisphosphate 5/6-kinase / inositol-tetrakisphosphate 1-kinase: 115234407.
* D-Glucose 6-phosphate <=> 1D-myo-Inositol 3-phosphate (R07324, EC 5.5.1.4). Catalysed by myo-inositol-1-phosphate synthase: Inos (115238259).

Modules complete in this genome
* Inositol phosphate metabolism, PI=> PIP2 => Ins(1,4,5)P3 => Ins(1,3,4,5)P4 (M00130)
* Inositol phosphate metabolism, Ins(1,3,4)P3 => phytate (M00132)
